Organism: Cardamine hirsuta
Source: MapMan bin assignment (PLAZA 5.0)

Genes assigned to this bin (1):
- CARHR278660

MapMan bin: RNA biosynthesis > RNA polymerase I-dependent transcription > TFIf basal transcription factor heterodimer > small subunit
Identifier: 15.2.5.1
Parent bin: RNA biosynthesis > RNA polymerase I-dependent transcription > TFIf basal transcription factor heterodimer
